Serine biosynthesis in Kushneria marisflavi SW32

Genome GCF_002157205.1 (Gammaproteobacteria); 4 of 4 orthologous groups present.

- SerA, Phosphoglycerate dehydrogenase (COG0111; EC 1.1.1.95): B9H00_RS01415 (WP_227875824.1, 330 aa), B9H00_RS03920 (WP_086899568.1, 309 aa), B9H00_RS07845 (WP_086900190.1, 415 aa), B9H00_RS08305 (WP_086900262.1, 308 aa), B9H00_RS08770 (WP_086900340.1, 322 aa), B9H00_RS09870 (WP_086900514.1, 316 aa), B9H00_RS14440 (WP_086901245.1, 383 aa), B9H00_RS15945 (WP_086901940.1, 350 aa)
- SerC, Phosphoserine aminotransferase (COG1932; EC 2.6.1.52): B9H00_RS15590 (WP_086901422.1, 359 aa)
- SerB, Phosphoserine phosphatase (COG0560; EC 3.1.3.3): B9H00_RS13720 (WP_086901894.1, 226 aa), B9H00_RS14045 (WP_086901180.1, 398 aa)
- GlyA, Glycine/serine hydroxymethyltransferase (COG0112; EC 2.1.2.1): B9H00_RS06825 (WP_086900019.1, 444 aa), B9H00_RS08930 (WP_086900366.1, 437 aa), B9H00_RS13495 (WP_086901082.1, 420 aa)
